superpathway of pyrimidine ribonucleotides de novo biosynthesis

Organism: Cannabis sativa Purple Kush
Source: Csativa_pkCyc enzyme list, placed on PMN pathways by enzyme name (computationally predicted pathway/genome database)

Identifier: PWY0-162
Synonyms: pyrimidine biosynthesis
Pathway class: Pyrimidine Ribonucleotide De Novo Biosynthesis
Part of: superpathway of pyrimidine deoxyribonucleotides de novo biosynthesis
Sub-pathways: UTP and CTP de novo biosynthesis; UMP biosynthesis I
Linked pathways: L-glutamine -> L-glutamine biosynthesis I; L-aspartate -> L-aspartate biosynthesis; CTP -> UTP and CTP dephosphorylation I -> pyrimidine deoxyribonucleotides de novo biosynthesis I
Evidence in the reference record: computational

Summary (from the reference record of this pathway):
General Background Pyrimidine and purine nucleoside triphosphates are the activated precursors of DNA and RNA. The pyrimidine deoxyribonucleoside triphosphates dCTP and dTTP are incorporated into DNA while the ribonucleoside triphosphates CTP and UTP are incorporated into RNA. In addition, their diphosphates form activated derivatives of other molecules, such as UDP-α-D-glucose, CMP-3-deoxy-β-D-manno-octulosonate and dTDP-α-D-fucopyranose, for use in biosynthesis of polysaccharides, glycoproteins and phospholipids [PMID 9576794, 12369616, 16024685, 16669783]. In addition to de novo biosynthesis, salvage pathways reutilize exogenous free bases and nucleosides and some of the resulting pyrimidine nucleotides can enter the de novo biosynthesis pathways (see pyrimidine ribonucleosides salvage I, pyrimidine nucleobases salvage I and pyrimidine deoxyribonucleosides salvage). The de novo biosynthetic pathways consume relatively large amounts of high energy phosphate and reducing power, and thus organisms prefer to use salvage pathways when possible. However, the de novo biosynthetic pathways are necessary when exogenous precursors are limiting. In order to conserve resources, the de novo pathways are regulated both by allosteric enzymes and at the gene expression level. These essential, evolutionarily conserved biosynthetic and salvage pathways are found in both prokaryotes and eukaryotes. The pyrimidine nucleotide de novo biosynthetic pathway derives in part from the central metabolic precursors oxaloacetate and D-ribose 5-phosphate. L-aspartate, a precursor of pyrimidine ribonucleotides, is derived from oxaloacetate, which is generated in the TCA cycle. About This Pathway The de novo biosynthesis of UMP appears to be one of the most ancient biochemical pathways as it is evolutionary conserved in all species. The pathway converts hydrogencarbonate, L-glutamine, L-aspartate and 5-phospho-α-D-ribose 1-diphosphate (PRPP) to UMP (UMP), a pyrimidine nucleotide that can be subsequently converted to all other pyrimidine nucleotides. The enzyme UMP kinase catalyzes the phosphorylation of UMP to form UDP. The eukaryotic enzyme also catalyzes the phosphorylation of CMP to CDP, and was thus named UMP/CMP kinase [PMID 15604701]. The penultimate enzyme in this pathway, nucleoside diphosphate kinase (NDK), catalyzes a reaction in which the terminal phosphate of a nucleoside triphosphate is transferred to a nucleoside diphosphate - in this case, the transfer of a phosphate from the purine ATP to the pyrimidine UDP, forming UTP. The enzyme has a broad substrate specificity, and is involved in the biosynthesis of several nucleoside-triphosphates, including formation of CTP from CDP. Interconversion between thymidine and cytidine nucleotides is possible only at the level of nucleoside triphosphates, by the glutamine (or ammonia)-dependent enzyme CTP synthase.

Steps:
[UMP biosynthesis I]
1. 2 ATP + L-glutamine + hydrogen carbonate + H2O => L-glutamate + carbamoyl phosphate + 2 ADP + phosphate + 2 H+ (EC 6.3.5.5; CARBPSYN-RXN)
   enzyme: carbamoyl phosphate synthetase, encoded by PK26932.1, PK10620.1, PK07159.1, PK01642.1, PK17815.1, PK27012.1
2. L-aspartate + carbamoyl phosphate => H+ + N-carbamoyl-L-aspartate + phosphate (EC 2.1.3.2; ASPCARBTRANS-RXN)
   enzyme: aspartate carbamoyltransferase, encoded by PK26932.1, PK11466.1, PK17815.1, PK27012.1
3. H+ + N-carbamoyl-L-aspartate => (S)-dihydroorotate + H2O (EC 3.5.2.3; DIHYDROOROT-RXN)
   enzyme: dihydroorotase, encoded by PK26932.1, PK02635.1, PK29144.1
4. an electron-transfer quinone + (S)-dihydroorotate [in] => an electron-transfer quinol + orotate [in] (EC 1.3.5.2; DIHYDROOROTATE-DEHYDROGENASE-RXN; location: inner membrane (sensu Gram-negative Bacteria))
   enzyme: dihydroorotate dehydrogenase, encoded by PK08430.1
5. 5-phospho-α-D-ribose 1-diphosphate + orotate => orotidine 5'-phosphate + diphosphate (EC 2.4.2.10; OROPRIBTRANS-RXN)
   enzyme: orotate phosphoribosyltransferase, encoded by PK17173.1
6. orotidine 5'-phosphate + H+ => UMP + CO2 (EC 4.1.1.23; OROTPDECARB-RXN)
   enzyme: orotidine-5'-phosphate decarboxylase, encoded by PK17173.1
[UTP and CTP de novo biosynthesis]
7. ATP + UMP => ADP + UDP (EC 2.7.4.22, 2.7.4.14; RXN-12002)
   enzyme: UMP kinase, encoded by PK05770.1, PK07316.1, PK04101.1, PK24344.1, PK30060.1, PK04914.1
8. ATP + UDP => ADP + UTP (EC 2.7.4.6; UDPKIN-RXN)
   no enzyme is linked to this step in the database
9. ATP + UTP + L-glutamine + H2O => 2 H+ + ADP + phosphate + CTP + L-glutamate (EC 6.3.4.2; CTPSYN-RXN)
   enzyme: CTP synthetase, encoded by PK29268.1, PK25893.1, PK16897.1

Genes (20): PK26932.1, PK10620.1, PK07159.1, PK01642.1, PK17815.1, PK27012.1, PK11466.1, PK02635.1, PK29144.1, PK08430.1, PK17173.1, PK05770.1, PK07316.1, PK04101.1, PK24344.1, PK30060.1, PK04914.1, PK29268.1, PK25893.1, PK16897.1
